Dca49267 targets
Dianthus caryophyllus, PlantRegMap

Method: promoter scan with the factor's binding motif, no further support

Genes with the motif in their promoter (668):
Dca1009, Dca10228, Dca10294, Dca10369, Dca10835, Dca10928, Dca10975, Dca10976, Dca110, Dca1101, Dca1107, Dca11108, Dca11271, Dca11400, Dca11441, Dca11570, Dca11678, Dca11729, Dca11843, Dca11875, Dca1203, Dca12058, Dca12142, Dca12403, Dca12408,
Dca12439, Dca12464, Dca12594, Dca12797, Dca12984, Dca13112, Dca13226, Dca13334, Dca1391, Dca13914, Dca1393, Dca13950, Dca13951, Dca14013, Dca14014, Dca1418, Dca14189, Dca14200, Dca14516, Dca14661, Dca14860, Dca14916, Dca14966, Dca15001, Dca15028,
Dca15040, Dca15047, Dca15173, Dca15348, Dca15359, Dca15529, Dca15571, Dca15625, Dca1575, Dca1578, Dca15819, Dca15820, Dca15978, Dca16068, Dca16151, Dca16178, Dca16199, Dca16204, Dca1623, Dca1624, Dca16398, Dca16473, Dca1650, Dca16705, Dca16795,
Dca16822, Dca16859, Dca16985, Dca17099, Dca17203, Dca17241, Dca17278, Dca17369, Dca1748, Dca17678, Dca17682, Dca17759, Dca178, Dca18956, Dca19012, Dca19064, Dca19081, Dca19166, Dca19457, Dca1951, Dca19541, Dca19601, Dca19650, Dca197, Dca1984,
Dca19846, Dca20160, Dca20162, Dca202, Dca20257, Dca20280, Dca20457, Dca20532, Dca20545, Dca20644, Dca20656, Dca20890, Dca21006, Dca21088, Dca21166, Dca21485, Dca2160, Dca21709, Dca21745, Dca21764, Dca21849, Dca21974, Dca22018, Dca22304, Dca22328,
Dca22415, Dca22555, Dca22608, Dca22637, Dca22638, Dca22755, Dca22922, Dca22930, Dca23004, Dca23106, Dca23119, Dca23146, Dca23371, Dca23398, Dca23526, Dca23618, Dca23733, Dca23810, Dca239, Dca23918, Dca24017, Dca24071, Dca24252, Dca24315, Dca24643,
Dca24690, Dca24840, Dca24886, Dca2517, Dca25243, Dca25401, Dca25487, Dca25490, Dca25645, Dca2568, Dca2579, Dca25875, Dca25905, Dca26462, Dca26498, Dca26586, Dca26636, Dca26648, Dca26734, Dca26750, Dca26854, Dca26857, Dca26886, Dca26891, Dca26957,
Dca26999, Dca27017, Dca27156, Dca27180, Dca27393, Dca27507, Dca2755, Dca27735, Dca27791, Dca27817, Dca27826, Dca27986, Dca28018, Dca28034, Dca28107, Dca28167, Dca28654, Dca28821, Dca28890, Dca28930, Dca29000, Dca29173, Dca29318, Dca29375, Dca29378,
Dca29511, Dca29668, Dca29745, Dca29747, Dca29760, Dca29791, Dca29793, Dca29828, Dca29904, Dca29992, Dca30161, Dca30174, Dca30179, Dca30231, Dca30313, Dca30549, Dca30551, Dca30751, Dca30790, Dca30810, Dca30865, Dca30888, Dca30903, Dca31004, Dca31015,
Dca3106, Dca3107, Dca31157, Dca31164, Dca31166, Dca31252, Dca31357, Dca31545, Dca31681, Dca31930, Dca32205, Dca32240, Dca32511, Dca32817, Dca32890, Dca32898, Dca32918, Dca32977, Dca33035, Dca33074, Dca33103, Dca3311, Dca33113, Dca33129, Dca33238,
Dca33480, Dca33486, Dca3361, Dca3362, Dca33712, Dca3383, Dca33866, Dca33874, Dca34136, Dca34160, Dca3426, Dca34450, Dca34478, Dca34522, Dca34806, Dca34848, Dca35205, Dca35212, Dca35245, Dca35260, Dca35306, Dca3542, Dca35490, Dca35789, Dca35837,
Dca35902, Dca35973, Dca3606, Dca3610, Dca36192, Dca3621, Dca36246, Dca36285, Dca36343, Dca36344, Dca36346, Dca3647, Dca36707, Dca3673, Dca36898, Dca36915, Dca37090, Dca37159, Dca37242, Dca37536, Dca37568, Dca37761, Dca37828, Dca37890, Dca38062,
Dca38160, Dca38283, Dca38341, Dca3838, Dca38411, Dca3843, Dca3849, Dca38563, Dca38607, Dca38769, Dca38784, Dca38793, Dca38886, Dca38894, Dca38946, Dca39025, Dca39132, Dca39376, Dca39468, Dca3956, Dca39640, Dca39795, Dca39917, Dca39963, Dca40032,
Dca40181, Dca40280, Dca40295, Dca4035, Dca40454, Dca40501, Dca40607, Dca40665, Dca40669, Dca4080, Dca40977, Dca41029, Dca41049, Dca41158, Dca41467, Dca41613, Dca41667, Dca41707, Dca42023, Dca42087, Dca42211, Dca42251, Dca42268, Dca42283, Dca42321,
Dca42398, Dca42440, Dca42489, Dca42494, Dca42563, Dca426, Dca42624, Dca42638, Dca42747, Dca42750, Dca42820, Dca42868, Dca42892, Dca42938, Dca43028, Dca43162, Dca43392, Dca43436, Dca43457, Dca43592, Dca43778, Dca43782, Dca43884, Dca44296, Dca44401,
Dca44518, Dca44548, Dca44639, Dca44686, Dca44733, Dca44778, Dca45133, Dca45184, Dca45204, Dca45273, Dca45346, Dca45351, Dca45378, Dca45431, Dca45522, Dca45667, Dca45676, Dca45684, Dca45737, Dca45876, Dca45999, Dca46163, Dca46190, Dca46291, Dca46333,
Dca46411, Dca46464, Dca46537, Dca46660, Dca46669, Dca46676, Dca46884, Dca46966, Dca47092, Dca47369, Dca47515, Dca47549, Dca47681, Dca47692, Dca4771, Dca47729, Dca47937, Dca47963, Dca48073, Dca48167, Dca48282, Dca48334, Dca48386, Dca48574, Dca48627,
Dca48647, Dca49011, Dca49117, Dca49298, Dca49310, Dca49339, Dca49411, Dca49461, Dca49549, Dca49675, Dca49679, Dca49783, Dca49950, Dca49962, Dca49996, Dca50052, Dca50086, Dca50145, Dca50188, Dca50191, Dca50311, Dca50374, Dca50476, Dca50543, Dca50560,
Dca50652, Dca50739, Dca50947, Dca50952, Dca50986, Dca51117, Dca51138, Dca51162, Dca51214, Dca51289, Dca51499, Dca51523, Dca51641, Dca51680, Dca51685, Dca51734, Dca5175, Dca51882, Dca51974, Dca51977, Dca52017, Dca52021, Dca52037, Dca52066, Dca52073,
Dca52097, Dca5210, Dca5221, Dca52242, Dca52501, Dca52630, Dca52645, Dca52680, Dca52726, Dca5276, Dca52867, Dca52910, Dca52964, Dca530, Dca53069, Dca53088, Dca53275, Dca53358, Dca53390, Dca53459, Dca53476, Dca53479, Dca535, Dca53530, Dca53659,
Dca53716, Dca53726, Dca53741, Dca53774, Dca53876, Dca53996, Dca54211, Dca54254, Dca5433, Dca5434, Dca54430, Dca54444, Dca54524, Dca54548, Dca54654, Dca54702, Dca54742, Dca54746, Dca55000, Dca55008, Dca55105, Dca5515, Dca552, Dca55333, Dca55373,
Dca55441, Dca55559, Dca55561, Dca55582, Dca55612, Dca55629, Dca55639, Dca55712, Dca55729, Dca55735, Dca55748, Dca55795, Dca55816, Dca55844, Dca55922, Dca55964, Dca56090, Dca56112, Dca56146, Dca5618, Dca56220, Dca56269, Dca56528, Dca56575, Dca56576,
Dca56645, Dca56740, Dca56769, Dca56893, Dca57032, Dca57086, Dca57210, Dca5727, Dca57275, Dca57300, Dca57302, Dca57328, Dca57365, Dca57567, Dca57594, Dca57615, Dca57839, Dca579, Dca5804, Dca58104, Dca58344, Dca5847, Dca58539, Dca58577, Dca58629,
Dca5887, Dca58912, Dca58945, Dca58960, Dca59048, Dca59179, Dca59188, Dca59229, Dca59230, Dca59336, Dca5934, Dca59405, Dca59533, Dca59665, Dca59895, Dca59952, Dca60031, Dca60058, Dca60084, Dca60423, Dca60570, Dca60595, Dca60644, Dca60675, Dca60690,
Dca60796, Dca608, Dca60802, Dca60880, Dca60954, Dca61113, Dca6119, Dca61441, Dca61527, Dca61565, Dca61645, Dca61676, Dca61881, Dca619, Dca61948, Dca62066, Dca62212, Dca62309, Dca62358, Dca62359, Dca62406, Dca6242, Dca6243, Dca62467, Dca62469,
Dca62481, Dca6284, Dca6452, Dca6820, Dca683, Dca690, Dca6929, Dca7127, Dca7130, Dca7206, Dca744, Dca7523, Dca7568, Dca7612, Dca7705, Dca7788, Dca7798, Dca7828, Dca7845, Dca8184, Dca8279, Dca8482, Dca8636, Dca8729, Dca8750,
Dca8796, Dca880, Dca8958, Dca9063, Dca912, Dca9208, Dca9237, Dca9295, Dca9351, Dca9427, Dca9495, Dca9554, Dca9559, Dca9580, Dca9663, Dca9703, Dca9704, Dca9998
